Regulon: TRIUR3_34584 targets
Species: Triticum urartu
Database: PlantRegMap
Method: promoter scan with the factor's binding motif, no further support

Genes with the motif in their promoter (1727):
EPlTURG00000000013, EPlTURG00000000027, EPlTURG00000000034, EPlTURG00000000035, EPlTURG00000000052, EPlTURG00000000069, EPlTURG00000000075, EPlTURG00000000081, EPlTURG00000000083, EPlTURG00000000094, EPlTURG00000000122, EPlTURG00000000133, EPlTURG00000000137, EPlTURG00000000151, EPlTURG00000000155, EPlTURG00000000180, EPlTURG00000000206, EPlTURG00000000213, EPlTURG00000000217, EPlTURG00000000219, EPlTURG00000000225, EPlTURG00000000243, EPlTURG00000000246, EPlTURG00000000257, EPlTURG00000000276,
EPlTURG00000000279, EPlTURG00000000286, EPlTURG00000000293, EPlTURG00000000301, EPlTURG00000000304, EPlTURG00000000315, EPlTURG00000000371, EPlTURG00000000376, EPlTURG00000000426, EPlTURG00000000428, EPlTURG00000000443, EPlTURG00000000447, EPlTURG00000000470, EPlTURG00000000549, EPlTURG00000000554, EPlTURG00000000571, EPlTURG00000000589, EPlTURG00000000590, EPlTURG00000000634, EPlTURG00000000637, EPlTURG00000000652, EPlTURG00000000695, EPlTURG00000000707, EPlTURG00000000711, EPlTURG00000000724,
EPlTURG00000000729, EPlTURG00000000733, EPlTURG00000000734, EPlTURG00000000751, EPlTURG00000000762, EPlTURG00000000763, EPlTURG00000000793, EPlTURG00000000812, EPlTURG00000000822, EPlTURG00000000886, EPlTURG00000000920, EPlTURG00000000939, EPlTURG00000000990, EPlTURG00000001013, EPlTURG00000001044, EPlTURG00000001086, EPlTURG00000001104, EPlTURG00000001131, EPlTURG00000001142, EPlTURG00000001152, EPlTURG00000001172, EPlTURG00000001187, EPlTURG00000001197, EPlTURG00000001205, EPlTURG00000001208,
EPlTURG00000001209, EPlTURG00000001220, EPlTURG00000001222, EPlTURG00000001228, EPlTURG00000001237, EPlTURG00000001243, EPlTURG00000001247, EPlTURG00000001282, EPlTURG00000001378, EPlTURG00000001387, EPlTURG00000001393, EPlTURG00000001397, EPlTURG00000001398, EPlTURG00000001413, EPlTURG00000001457, EPlTURG00000001464, EPlTURG00000001474, EPlTURG00000001487, EPlTURG00000001501, EPlTURG00000001506, EPlTURG00000001528, EPlTURG00000001551, EPlTURG00000001567, EPlTURG00000001572, EPlTURG00000001574,
EPlTURG00000001576, EPlTURG00000001577, EPlTURG00000001594, EPlTURG00000001610, EPlTURG00000001640, EPlTURG00000001665, EPlTURG00000001716, EPlTURG00000001743, EPlTURG00000001747, EPlTURG00000001756, EPlTURG00000001773, EPlTURG00000001791, EPlTURG00000001812, EPlTURG00000001828, EPlTURG00000001830, EPlTURG00000001862, EPlTURG00000001871, EPlTURG00000001885, EPlTURG00000001917, EPlTURG00000001923, EPlTURG00000001925, EPlTURG00000001950, EPlTURG00000001967, EPlTURG00000002029, EPlTURG00000002034,
EPlTURG00000002054, EPlTURG00000002080, EPlTURG00000002086, EPlTURG00000002088, EPlTURG00000002095, EPlTURG00000002113, EPlTURG00000002117, EPlTURG00000002140, EPlTURG00000002169, EPlTURG00000002178, EPlTURG00000002205, EPlTURG00000002208, EPlTURG00000002209, EPlTURG00000002239, EPlTURG00000002252, EPlTURG00000002253, EPlTURG00000002256, EPlTURG00000002264, EPlTURG00000002277, EPlTURG00000002302, EPlTURG00000002328, EPlTURG00000002368, EPlTURG00000002375, EPlTURG00000002384, EPlTURG00000002405,
EPlTURG00000002412, EPlTURG00000002419, EPlTURG00000002494, EPlTURG00000002496, EPlTURG00000002499, EPlTURG00000002516, EPlTURG00000002525, EPlTURG00000002531, EPlTURG00000002572, EPlTURG00000002591, EPlTURG00000002593, EPlTURG00000002599, EPlTURG00000002602, EPlTURG00000002619, EPlTURG00000002626, EPlTURG00000002641, EPlTURG00000010001, EPlTURG00000010005, EPlTURG00000010015, EPlTURG00000010020, EPlTURG00000010021, EPlTURG00000010032, EPlTURG00000010035, EPlTURG00000010037, EPlTURG00000010040,
EPlTURG00000010044, EPlTURG00000010052, EPlTURG00000010056, EPlTURG00000010060, EPlTURG00000010061, EPlTURG00000010081, EPlTURG00000010084, EPlTURG00000010086, TRIUR3_00069, TRIUR3_00076, TRIUR3_00080, TRIUR3_00081, TRIUR3_00083, TRIUR3_00096, TRIUR3_00101, TRIUR3_00150, TRIUR3_00156, TRIUR3_00159, TRIUR3_00161, TRIUR3_00164, TRIUR3_00210, TRIUR3_00283, TRIUR3_00325, TRIUR3_00339, TRIUR3_00357,
TRIUR3_00361, TRIUR3_00363, TRIUR3_00383, TRIUR3_00394, TRIUR3_00411, TRIUR3_00431, TRIUR3_00439, TRIUR3_00518, TRIUR3_00522, TRIUR3_00524, TRIUR3_00569, TRIUR3_00585, TRIUR3_00614, TRIUR3_00615, TRIUR3_00617, TRIUR3_00618, TRIUR3_00622, TRIUR3_00627, TRIUR3_00630, TRIUR3_00633, TRIUR3_00695, TRIUR3_00709, TRIUR3_00719, TRIUR3_00824, TRIUR3_00836,
TRIUR3_00838, TRIUR3_00842, TRIUR3_00861, TRIUR3_00878, TRIUR3_00903, TRIUR3_00921, TRIUR3_00927, TRIUR3_00948, TRIUR3_01002, TRIUR3_01033, TRIUR3_01040, TRIUR3_01086, TRIUR3_01089, TRIUR3_01091, TRIUR3_01123, TRIUR3_01141, TRIUR3_01144, TRIUR3_01151, TRIUR3_01193, TRIUR3_01232, TRIUR3_01304, TRIUR3_01310, TRIUR3_01377, TRIUR3_01378, TRIUR3_01421,
TRIUR3_01434, TRIUR3_01442, TRIUR3_01487, TRIUR3_01493, TRIUR3_01510, TRIUR3_01526, TRIUR3_01577, TRIUR3_01631, TRIUR3_01661, TRIUR3_01720, TRIUR3_01725, TRIUR3_01742, TRIUR3_01762, TRIUR3_01772, TRIUR3_01781, TRIUR3_01794, TRIUR3_01891, TRIUR3_01903, TRIUR3_01909, TRIUR3_01912, TRIUR3_01924, TRIUR3_01926, TRIUR3_01933, TRIUR3_01952, TRIUR3_01953,
TRIUR3_02006, TRIUR3_02050, TRIUR3_02139, TRIUR3_02142, TRIUR3_02148, TRIUR3_02162, TRIUR3_02167, TRIUR3_02200, TRIUR3_02203, TRIUR3_02265, TRIUR3_02299, TRIUR3_02328, TRIUR3_02366, TRIUR3_02369, TRIUR3_02372, TRIUR3_02397, TRIUR3_02415, TRIUR3_02424, TRIUR3_02440, TRIUR3_02452, TRIUR3_02474, TRIUR3_02506, TRIUR3_02508, TRIUR3_02519, TRIUR3_02528,
TRIUR3_02548, TRIUR3_02549, TRIUR3_02568, TRIUR3_02608, TRIUR3_02624, TRIUR3_02636, TRIUR3_02659, TRIUR3_02663, TRIUR3_02684, TRIUR3_02693, TRIUR3_02695, TRIUR3_02713, TRIUR3_02714, TRIUR3_02753, TRIUR3_02758, TRIUR3_02759, TRIUR3_02774, TRIUR3_02786, TRIUR3_02813, TRIUR3_02817, TRIUR3_02839, TRIUR3_02843, TRIUR3_02861, TRIUR3_02864, TRIUR3_02871,
TRIUR3_02874, TRIUR3_02875, TRIUR3_02889, TRIUR3_02922, TRIUR3_02937, TRIUR3_02938, TRIUR3_02958, TRIUR3_02991, TRIUR3_03007, TRIUR3_03015, TRIUR3_03055, TRIUR3_03088, TRIUR3_03091, TRIUR3_03114, TRIUR3_03121, TRIUR3_03163, TRIUR3_03181, TRIUR3_03202, TRIUR3_03208, TRIUR3_03276, TRIUR3_03391, TRIUR3_03442, TRIUR3_03493, TRIUR3_03504, TRIUR3_03509,
TRIUR3_03549, TRIUR3_03563, TRIUR3_03572, TRIUR3_03624, TRIUR3_03632, TRIUR3_03639, TRIUR3_03660, TRIUR3_03680, TRIUR3_03706, TRIUR3_03707, TRIUR3_03716, TRIUR3_03757, TRIUR3_03797, TRIUR3_03829, TRIUR3_03849, TRIUR3_03851, TRIUR3_03852, TRIUR3_03858, TRIUR3_03863, TRIUR3_03957, TRIUR3_03971, TRIUR3_03991, TRIUR3_04017, TRIUR3_04025, TRIUR3_04029,
TRIUR3_04036, TRIUR3_04069, TRIUR3_04079, TRIUR3_04096, TRIUR3_04097, TRIUR3_04118, TRIUR3_04130, TRIUR3_04181, TRIUR3_04197, TRIUR3_04219, TRIUR3_04224, TRIUR3_04241, TRIUR3_04246, TRIUR3_04258, TRIUR3_04264, TRIUR3_04311, TRIUR3_04337, TRIUR3_04378, TRIUR3_04391, TRIUR3_04392, TRIUR3_04400, TRIUR3_04421, TRIUR3_04489, TRIUR3_04528, TRIUR3_04535,
TRIUR3_04566, TRIUR3_04570, TRIUR3_04575, TRIUR3_04583, TRIUR3_04589, TRIUR3_04590, TRIUR3_04625, TRIUR3_04718, TRIUR3_04740, TRIUR3_04743, TRIUR3_04757, TRIUR3_04777, TRIUR3_04782, TRIUR3_04798, TRIUR3_04800, TRIUR3_04806, TRIUR3_04819, TRIUR3_04826, TRIUR3_04830, TRIUR3_04840, TRIUR3_04880, TRIUR3_04889, TRIUR3_04935, TRIUR3_05006, TRIUR3_05009,
TRIUR3_05036, TRIUR3_05090, TRIUR3_05092, TRIUR3_05093, TRIUR3_05149, TRIUR3_05162, TRIUR3_05180, TRIUR3_05197, TRIUR3_05202, TRIUR3_05216, TRIUR3_05226, TRIUR3_05233, TRIUR3_05239, TRIUR3_05246, TRIUR3_05249, TRIUR3_05274, TRIUR3_05287, TRIUR3_05318, TRIUR3_05320, TRIUR3_05328, TRIUR3_05351, TRIUR3_05358, TRIUR3_05364, TRIUR3_05374, TRIUR3_05400,
TRIUR3_05433, TRIUR3_05446, TRIUR3_05476, TRIUR3_05483, TRIUR3_05502, TRIUR3_05513, TRIUR3_05567, TRIUR3_05568, TRIUR3_05611, TRIUR3_05627, TRIUR3_05646, TRIUR3_05673, TRIUR3_05701, TRIUR3_05707, TRIUR3_05709, TRIUR3_05740, TRIUR3_05748, TRIUR3_05757, TRIUR3_05787, TRIUR3_05869, TRIUR3_05884, TRIUR3_05895, TRIUR3_05915, TRIUR3_05934, TRIUR3_05936,
TRIUR3_05981, TRIUR3_05995, TRIUR3_06006, TRIUR3_06057, TRIUR3_06070, TRIUR3_06122, TRIUR3_06137, TRIUR3_06155, TRIUR3_06156, TRIUR3_06175, TRIUR3_06183, TRIUR3_06242, TRIUR3_06244, TRIUR3_06247, TRIUR3_06267, TRIUR3_06283, TRIUR3_06285, TRIUR3_06317, TRIUR3_06324, TRIUR3_06376, TRIUR3_06395, TRIUR3_06411, TRIUR3_06415, TRIUR3_06423, TRIUR3_06455,
TRIUR3_06465, TRIUR3_06469, TRIUR3_06482, TRIUR3_06488, TRIUR3_06534, TRIUR3_06540, TRIUR3_06550, TRIUR3_06583, TRIUR3_06585, TRIUR3_06586, TRIUR3_06620, TRIUR3_06621, TRIUR3_06772, TRIUR3_06782, TRIUR3_06808, TRIUR3_06834, TRIUR3_06861, TRIUR3_06863, TRIUR3_06870, TRIUR3_06871, TRIUR3_06894, TRIUR3_06920, TRIUR3_06921, TRIUR3_06981, TRIUR3_06995,
TRIUR3_07022, TRIUR3_07071, TRIUR3_07082, TRIUR3_07093, TRIUR3_07120, TRIUR3_07123, TRIUR3_07134, TRIUR3_07172, TRIUR3_07193, TRIUR3_07235, TRIUR3_07241, TRIUR3_07256, TRIUR3_07260, TRIUR3_07261, TRIUR3_07369, TRIUR3_07379, TRIUR3_07406, TRIUR3_07412, TRIUR3_07429, TRIUR3_07446, TRIUR3_07501, TRIUR3_07534, TRIUR3_07600, TRIUR3_07609, TRIUR3_07610,
TRIUR3_07622, TRIUR3_07665, TRIUR3_07667, TRIUR3_07672, TRIUR3_07720, TRIUR3_07730, TRIUR3_07829, TRIUR3_07834, TRIUR3_07859, TRIUR3_07868, TRIUR3_07925, TRIUR3_07929, TRIUR3_07934, TRIUR3_08011, TRIUR3_08014, TRIUR3_08025, TRIUR3_08096, TRIUR3_08113, TRIUR3_08129, TRIUR3_08140, TRIUR3_08142, TRIUR3_08152, TRIUR3_08155, TRIUR3_08169, TRIUR3_08177,
TRIUR3_08180, TRIUR3_08202, TRIUR3_08203, TRIUR3_08209, TRIUR3_08241, TRIUR3_08246, TRIUR3_08260, TRIUR3_08267, TRIUR3_08302, TRIUR3_08331, TRIUR3_08384, TRIUR3_08395, TRIUR3_08417, TRIUR3_08437, TRIUR3_08475, TRIUR3_08551, TRIUR3_08568, TRIUR3_08585, TRIUR3_08602, TRIUR3_08625, TRIUR3_08628, TRIUR3_08646, TRIUR3_08683, TRIUR3_08700, TRIUR3_08769,
TRIUR3_08807, TRIUR3_08814, TRIUR3_08843, TRIUR3_08857, TRIUR3_08881, TRIUR3_08890, TRIUR3_08924, TRIUR3_08947, TRIUR3_08962, TRIUR3_08973, TRIUR3_08979, TRIUR3_08997, TRIUR3_09002, TRIUR3_09007, TRIUR3_09045, TRIUR3_09046, TRIUR3_09093, TRIUR3_09113, TRIUR3_09118, TRIUR3_09125, TRIUR3_09127, TRIUR3_09195, TRIUR3_09206, TRIUR3_09355, TRIUR3_09391,
TRIUR3_09396, TRIUR3_09407, TRIUR3_09451, TRIUR3_09489, TRIUR3_09491, TRIUR3_09496, TRIUR3_09505, TRIUR3_09570, TRIUR3_09603, TRIUR3_09610, TRIUR3_09627, TRIUR3_09634, TRIUR3_09709, TRIUR3_09725, TRIUR3_09738, TRIUR3_09765, TRIUR3_09774, TRIUR3_09782, TRIUR3_09785, TRIUR3_09865, TRIUR3_09869, TRIUR3_09877, TRIUR3_09879, TRIUR3_09881, TRIUR3_09911,
TRIUR3_09947, TRIUR3_09979, TRIUR3_10007, TRIUR3_10029, TRIUR3_10068, TRIUR3_10083, TRIUR3_10101, TRIUR3_10129, TRIUR3_10135, TRIUR3_10183, TRIUR3_10192, TRIUR3_10231, TRIUR3_10252, TRIUR3_10259, TRIUR3_10330, TRIUR3_10361, TRIUR3_10362, TRIUR3_10382, TRIUR3_10412, TRIUR3_10440, TRIUR3_10486, TRIUR3_10502, TRIUR3_10523, TRIUR3_10557, TRIUR3_10568,
TRIUR3_10579, TRIUR3_10589, TRIUR3_10611, TRIUR3_10634, TRIUR3_10697, TRIUR3_10748, TRIUR3_10757, TRIUR3_10807, TRIUR3_10828, TRIUR3_10829, TRIUR3_10863, TRIUR3_10888, TRIUR3_10934, TRIUR3_10967, TRIUR3_10972, TRIUR3_11005, TRIUR3_11051, TRIUR3_11052, TRIUR3_11132, TRIUR3_11138, TRIUR3_11164, TRIUR3_11193, TRIUR3_11200, TRIUR3_11219, TRIUR3_11221,
TRIUR3_11260, TRIUR3_11298, TRIUR3_11345, TRIUR3_11392, TRIUR3_11409, TRIUR3_11413, TRIUR3_11420, TRIUR3_11458, TRIUR3_11502, TRIUR3_11504, TRIUR3_11505, TRIUR3_11550, TRIUR3_11602, TRIUR3_11621, TRIUR3_11631, TRIUR3_11645, TRIUR3_11656, TRIUR3_11721, TRIUR3_11744, TRIUR3_11754, TRIUR3_11762, TRIUR3_11792, TRIUR3_11852, TRIUR3_11858, TRIUR3_11882,
TRIUR3_11904, TRIUR3_11929, TRIUR3_11996, TRIUR3_12105, TRIUR3_12118, TRIUR3_12133, TRIUR3_12138, TRIUR3_12179, TRIUR3_12198, TRIUR3_12207, TRIUR3_12287, TRIUR3_12293, TRIUR3_12372, TRIUR3_12377, TRIUR3_12400, TRIUR3_12443, TRIUR3_12480, TRIUR3_12514, TRIUR3_12560, TRIUR3_12566, TRIUR3_12574, TRIUR3_12657, TRIUR3_12681, TRIUR3_12701, TRIUR3_12715,
TRIUR3_12780, TRIUR3_12844, TRIUR3_12854, TRIUR3_12859, TRIUR3_12905, TRIUR3_12930, TRIUR3_12961, TRIUR3_12969, TRIUR3_12970, TRIUR3_12991, TRIUR3_13068, TRIUR3_13075, TRIUR3_13077, TRIUR3_13106, TRIUR3_13121, TRIUR3_13122, TRIUR3_13125, TRIUR3_13146, TRIUR3_13201, TRIUR3_13212, TRIUR3_13215, TRIUR3_13220, TRIUR3_13259, TRIUR3_13261, TRIUR3_13272,
TRIUR3_13288, TRIUR3_13320, TRIUR3_13343, TRIUR3_13360, TRIUR3_13386, TRIUR3_13391, TRIUR3_13406, TRIUR3_13417, TRIUR3_13422, TRIUR3_13453, TRIUR3_13465, TRIUR3_13494, TRIUR3_13540, TRIUR3_13555, TRIUR3_13581, TRIUR3_13584, TRIUR3_13601, TRIUR3_13602, TRIUR3_13615, TRIUR3_13620, TRIUR3_13635, TRIUR3_13646, TRIUR3_13652, TRIUR3_13718, TRIUR3_13759,
TRIUR3_13790, TRIUR3_13797, TRIUR3_13803, TRIUR3_13868, TRIUR3_13920, TRIUR3_13936, TRIUR3_13941, TRIUR3_13971, TRIUR3_13997, TRIUR3_13999, TRIUR3_14009, TRIUR3_14056, TRIUR3_14072, TRIUR3_14092, TRIUR3_14093, TRIUR3_14102, TRIUR3_14146, TRIUR3_14149, TRIUR3_14156, TRIUR3_14161, TRIUR3_14196, TRIUR3_14233, TRIUR3_14253, TRIUR3_14275, TRIUR3_14296,
TRIUR3_14331, TRIUR3_14373, TRIUR3_14431, TRIUR3_14477, TRIUR3_14553, TRIUR3_14569, TRIUR3_14571, TRIUR3_14598, TRIUR3_14632, TRIUR3_14643, TRIUR3_14644, TRIUR3_14666, TRIUR3_14688, TRIUR3_14701, TRIUR3_14725, TRIUR3_14750, TRIUR3_14789, TRIUR3_14806, TRIUR3_14837, TRIUR3_14858, TRIUR3_14874, TRIUR3_14900, TRIUR3_14911, TRIUR3_14938, TRIUR3_14963,
TRIUR3_14967, TRIUR3_14968, TRIUR3_14985, TRIUR3_15033, TRIUR3_15051, TRIUR3_15078, TRIUR3_15086, TRIUR3_15107, TRIUR3_15120, TRIUR3_15130, TRIUR3_15136, TRIUR3_15169, TRIUR3_15194, TRIUR3_15229, TRIUR3_15233, TRIUR3_15256, TRIUR3_15279, TRIUR3_15321, TRIUR3_15331, TRIUR3_15341, TRIUR3_15363, TRIUR3_15456, TRIUR3_15483, TRIUR3_15511, TRIUR3_15554,
TRIUR3_15567, TRIUR3_15575, TRIUR3_15587, TRIUR3_15590, TRIUR3_15627, TRIUR3_15636, TRIUR3_15652, TRIUR3_15667, TRIUR3_15672, TRIUR3_15683, TRIUR3_15691, TRIUR3_15717, TRIUR3_15720, TRIUR3_15734, TRIUR3_15751, TRIUR3_15801, TRIUR3_15836, TRIUR3_15863, TRIUR3_15865, TRIUR3_15872, TRIUR3_15878, TRIUR3_15928, TRIUR3_15951, TRIUR3_15954, TRIUR3_15955,
TRIUR3_16046, TRIUR3_16049, TRIUR3_16088, TRIUR3_16110, TRIUR3_16132, TRIUR3_16175, TRIUR3_16176, TRIUR3_16228, TRIUR3_16243, TRIUR3_16426, TRIUR3_16431, TRIUR3_16447, TRIUR3_16448, TRIUR3_16455, TRIUR3_16479, TRIUR3_16490, TRIUR3_16502, TRIUR3_16529, TRIUR3_16556, TRIUR3_16558, TRIUR3_16563, TRIUR3_16565, TRIUR3_16599, TRIUR3_16605, TRIUR3_16607,
TRIUR3_16609, TRIUR3_16671, TRIUR3_16681, TRIUR3_16699, TRIUR3_16722, TRIUR3_16725, TRIUR3_16726, TRIUR3_16740, TRIUR3_16757, TRIUR3_16758, TRIUR3_16760, TRIUR3_16781, TRIUR3_16807, TRIUR3_16808, TRIUR3_16840, TRIUR3_16883, TRIUR3_16884, TRIUR3_16893, TRIUR3_16894, TRIUR3_16896, TRIUR3_16907, TRIUR3_16914, TRIUR3_16917, TRIUR3_16997, TRIUR3_17008,
TRIUR3_17011, TRIUR3_17012, TRIUR3_17029, TRIUR3_17083, TRIUR3_17105, TRIUR3_17118, TRIUR3_17119, TRIUR3_17164, TRIUR3_17174, TRIUR3_17204, TRIUR3_17225, TRIUR3_17233, TRIUR3_17246, TRIUR3_17262, TRIUR3_17315, TRIUR3_17334, TRIUR3_17373, TRIUR3_17376, TRIUR3_17399, TRIUR3_17416, TRIUR3_17442, TRIUR3_17475, TRIUR3_17480, TRIUR3_17555, TRIUR3_17597,
TRIUR3_17622, TRIUR3_17663, TRIUR3_17702, TRIUR3_17707, TRIUR3_17732, TRIUR3_17746, TRIUR3_17751, TRIUR3_17756, TRIUR3_17763, TRIUR3_17810, TRIUR3_17856, TRIUR3_17879, TRIUR3_17930, TRIUR3_17955, TRIUR3_17971, TRIUR3_17977, TRIUR3_17997, TRIUR3_18005, TRIUR3_18008, TRIUR3_18012, TRIUR3_18050, TRIUR3_18064, TRIUR3_18134, TRIUR3_18135, TRIUR3_18160,
TRIUR3_18189, TRIUR3_18216, TRIUR3_18218, TRIUR3_18219, TRIUR3_18260, TRIUR3_18268, TRIUR3_18274, TRIUR3_18294, TRIUR3_18358, TRIUR3_18373, TRIUR3_18386, TRIUR3_18436, TRIUR3_18454, TRIUR3_18462, TRIUR3_18483, TRIUR3_18534, TRIUR3_18558, TRIUR3_18560, TRIUR3_18599, TRIUR3_18612, TRIUR3_18628, TRIUR3_18641, TRIUR3_18652, TRIUR3_18656, TRIUR3_18714,
TRIUR3_18718, TRIUR3_18720, TRIUR3_18746, TRIUR3_18747, TRIUR3_18782, TRIUR3_18797, TRIUR3_18815, TRIUR3_18855, TRIUR3_18864, TRIUR3_18883, TRIUR3_18886, TRIUR3_18890, TRIUR3_18897, TRIUR3_18904, TRIUR3_18921, TRIUR3_18931, TRIUR3_18941, TRIUR3_18942, TRIUR3_19029, TRIUR3_19040, TRIUR3_19059, TRIUR3_19060, TRIUR3_19066, TRIUR3_19082, TRIUR3_19108,
TRIUR3_19111, TRIUR3_19137, TRIUR3_19143, TRIUR3_19151, TRIUR3_19165, TRIUR3_19213, TRIUR3_19214, TRIUR3_19215, TRIUR3_19254, TRIUR3_19319, TRIUR3_19332, TRIUR3_19357, TRIUR3_19407, TRIUR3_19408, TRIUR3_19415, TRIUR3_19483, TRIUR3_19517, TRIUR3_19537, TRIUR3_19562, TRIUR3_19572, TRIUR3_19574, TRIUR3_19575, TRIUR3_19587, TRIUR3_19599, TRIUR3_19607,
TRIUR3_19694, TRIUR3_19700, TRIUR3_19722, TRIUR3_19730, TRIUR3_19764, TRIUR3_19766, TRIUR3_19775, TRIUR3_19789, TRIUR3_19806, TRIUR3_19893, TRIUR3_19919, TRIUR3_19971, TRIUR3_19972, TRIUR3_19991, TRIUR3_19995, TRIUR3_20054, TRIUR3_20058, TRIUR3_20060, TRIUR3_20093, TRIUR3_20121, TRIUR3_20156, TRIUR3_20157, TRIUR3_20190, TRIUR3_20254, TRIUR3_20283,
TRIUR3_20295, TRIUR3_20330, TRIUR3_20346, TRIUR3_20348, TRIUR3_20397, TRIUR3_20423, TRIUR3_20444, TRIUR3_20458, TRIUR3_20477, TRIUR3_20522, TRIUR3_20540, TRIUR3_20554, TRIUR3_20574, TRIUR3_20624, TRIUR3_20631, TRIUR3_20652, TRIUR3_20671, TRIUR3_20684, TRIUR3_20696, TRIUR3_20697, TRIUR3_20704, TRIUR3_20753, TRIUR3_20759, TRIUR3_20806, TRIUR3_20810,
TRIUR3_20826, TRIUR3_20829, TRIUR3_20847, TRIUR3_20867, TRIUR3_20873, TRIUR3_20960, TRIUR3_21018, TRIUR3_21047, TRIUR3_21054, TRIUR3_21057, TRIUR3_21077, TRIUR3_21100, TRIUR3_21154, TRIUR3_21195, TRIUR3_21250, TRIUR3_21258, TRIUR3_21260, TRIUR3_21285, TRIUR3_21293, TRIUR3_21303, TRIUR3_21304, TRIUR3_21370, TRIUR3_21411, TRIUR3_21416, TRIUR3_21417,
TRIUR3_21443, TRIUR3_21452, TRIUR3_21468, TRIUR3_21513, TRIUR3_21525, TRIUR3_21526, TRIUR3_21546, TRIUR3_21556, TRIUR3_21562, TRIUR3_21667, TRIUR3_21676, TRIUR3_21715, TRIUR3_21786, TRIUR3_21799, TRIUR3_21821, TRIUR3_21865, TRIUR3_21867, TRIUR3_21912, TRIUR3_21945, TRIUR3_21947, TRIUR3_21951, TRIUR3_21952, TRIUR3_21968, TRIUR3_21981, TRIUR3_21994,
TRIUR3_22000, TRIUR3_22025, TRIUR3_22035, TRIUR3_22100, TRIUR3_22120, TRIUR3_22155, TRIUR3_22156, TRIUR3_22160, TRIUR3_22205, TRIUR3_22209, TRIUR3_22215, TRIUR3_22234, TRIUR3_22287, TRIUR3_22352, TRIUR3_22360, TRIUR3_22373, TRIUR3_22396, TRIUR3_22414, TRIUR3_22424, TRIUR3_22442, TRIUR3_22455, TRIUR3_22475, TRIUR3_22477, TRIUR3_22558, TRIUR3_22560,
TRIUR3_22592, TRIUR3_22606, TRIUR3_22713, TRIUR3_22723, TRIUR3_22738, TRIUR3_22767, TRIUR3_22783, TRIUR3_22811, TRIUR3_22842, TRIUR3_22850, TRIUR3_22876, TRIUR3_22885, TRIUR3_22886, TRIUR3_22899, TRIUR3_22901, TRIUR3_22923, TRIUR3_22945, TRIUR3_22948, TRIUR3_22962, TRIUR3_22971, TRIUR3_22987, TRIUR3_23051, TRIUR3_23106, TRIUR3_23146, TRIUR3_23160,
TRIUR3_23208, TRIUR3_23267, TRIUR3_23302, TRIUR3_23344, TRIUR3_23348, TRIUR3_23354, TRIUR3_23371, TRIUR3_23380, TRIUR3_23399, TRIUR3_23405, TRIUR3_23426, TRIUR3_23432, TRIUR3_23453, TRIUR3_23466, TRIUR3_23517, TRIUR3_23545, TRIUR3_23561, TRIUR3_23566, TRIUR3_23591, TRIUR3_23617, TRIUR3_23670, TRIUR3_23730, TRIUR3_23733, TRIUR3_23734, TRIUR3_23741,
TRIUR3_23746, TRIUR3_23779, TRIUR3_23808, TRIUR3_23856, TRIUR3_23858, TRIUR3_23888, TRIUR3_23894, TRIUR3_23911, TRIUR3_23968, TRIUR3_23979, TRIUR3_23995, TRIUR3_24080, TRIUR3_24083, TRIUR3_24092, TRIUR3_24100, TRIUR3_24114, TRIUR3_24121, TRIUR3_24187, TRIUR3_24188, TRIUR3_24203, TRIUR3_24228, TRIUR3_24278, TRIUR3_24303, TRIUR3_24324, TRIUR3_24338,
TRIUR3_24339, TRIUR3_24370, TRIUR3_24387, TRIUR3_24447, TRIUR3_24457, TRIUR3_24469, TRIUR3_24494, TRIUR3_24498, TRIUR3_24530, TRIUR3_24576, TRIUR3_24584, TRIUR3_24609, TRIUR3_24635, TRIUR3_24654, TRIUR3_24679, TRIUR3_24716, TRIUR3_24723, TRIUR3_24727, TRIUR3_24746, TRIUR3_24869, TRIUR3_24876, TRIUR3_24898, TRIUR3_24911, TRIUR3_24912, TRIUR3_24942,
TRIUR3_25015, TRIUR3_25058, TRIUR3_25110, TRIUR3_25217, TRIUR3_25307, TRIUR3_25337, TRIUR3_25426, TRIUR3_25429, TRIUR3_25469, TRIUR3_25517, TRIUR3_25618, TRIUR3_25629, TRIUR3_25633, TRIUR3_25638, TRIUR3_25640, TRIUR3_25647, TRIUR3_25682, TRIUR3_25703, TRIUR3_25717, TRIUR3_25736, TRIUR3_25752, TRIUR3_25771, TRIUR3_25783, TRIUR3_25828, TRIUR3_25858,
TRIUR3_25895, TRIUR3_25959, TRIUR3_25978, TRIUR3_25979, TRIUR3_25983, TRIUR3_26006, TRIUR3_26024, TRIUR3_26031, TRIUR3_26036, TRIUR3_26048, TRIUR3_26050, TRIUR3_26055, TRIUR3_26070, TRIUR3_26071, TRIUR3_26083, TRIUR3_26135, TRIUR3_26148, TRIUR3_26179, TRIUR3_26184, TRIUR3_26203, TRIUR3_26248, TRIUR3_26283, TRIUR3_26389, TRIUR3_26446, TRIUR3_26474,
TRIUR3_26525, TRIUR3_26536, TRIUR3_26549, TRIUR3_26554, TRIUR3_26557, TRIUR3_26572, TRIUR3_26597, TRIUR3_26599, TRIUR3_26603, TRIUR3_26610, TRIUR3_26621, TRIUR3_26650, TRIUR3_26688, TRIUR3_26719, TRIUR3_26750, TRIUR3_26757, TRIUR3_26774, TRIUR3_26804, TRIUR3_26805, TRIUR3_26807, TRIUR3_26827, TRIUR3_26854, TRIUR3_26912, TRIUR3_26943, TRIUR3_26944,
TRIUR3_26983, TRIUR3_27000, TRIUR3_27077, TRIUR3_27090, TRIUR3_27136, TRIUR3_27172, TRIUR3_27208, TRIUR3_27221, TRIUR3_27242, TRIUR3_27246, TRIUR3_27260, TRIUR3_27301, TRIUR3_27348, TRIUR3_27374, TRIUR3_27389, TRIUR3_27404, TRIUR3_27419, TRIUR3_27438, TRIUR3_27439, TRIUR3_27485, TRIUR3_27496, TRIUR3_27501, TRIUR3_27545, TRIUR3_27609, TRIUR3_27612,
TRIUR3_27620, TRIUR3_27644, TRIUR3_27714, TRIUR3_27791, TRIUR3_27796, TRIUR3_27807, TRIUR3_27833, TRIUR3_27837, TRIUR3_27859, TRIUR3_27862, TRIUR3_27875, TRIUR3_27919, TRIUR3_27925, TRIUR3_27947, TRIUR3_27994, TRIUR3_28002, TRIUR3_28011, TRIUR3_28012, TRIUR3_28014, TRIUR3_28040, TRIUR3_28042, TRIUR3_28045, TRIUR3_28053, TRIUR3_28059, TRIUR3_28075,
TRIUR3_28130, TRIUR3_28133, TRIUR3_28141, TRIUR3_28145, TRIUR3_28187, TRIUR3_28189, TRIUR3_28287, TRIUR3_28298, TRIUR3_28304, TRIUR3_28368, TRIUR3_28419, TRIUR3_28433, TRIUR3_28451, TRIUR3_28452, TRIUR3_28505, TRIUR3_28514, TRIUR3_28518, TRIUR3_28524, TRIUR3_28526, TRIUR3_28535, TRIUR3_28592, TRIUR3_28631, TRIUR3_28666, TRIUR3_28702, TRIUR3_28717,
TRIUR3_28724, TRIUR3_28728, TRIUR3_28730, TRIUR3_28767, TRIUR3_28833, TRIUR3_28891, TRIUR3_28931, TRIUR3_28936, TRIUR3_28945, TRIUR3_28970, TRIUR3_28992, TRIUR3_29018, TRIUR3_29094, TRIUR3_29109, TRIUR3_29128, TRIUR3_29147, TRIUR3_29158, TRIUR3_29188, TRIUR3_29198, TRIUR3_29232, TRIUR3_29234, TRIUR3_29252, TRIUR3_29261, TRIUR3_29265, TRIUR3_29269,
TRIUR3_29278, TRIUR3_29292, TRIUR3_29306, TRIUR3_29319, TRIUR3_29332, TRIUR3_29341, TRIUR3_29356, TRIUR3_29386, TRIUR3_29438, TRIUR3_29457, TRIUR3_29497, TRIUR3_29507, TRIUR3_29520, TRIUR3_29542, TRIUR3_29558, TRIUR3_29595, TRIUR3_29637, TRIUR3_29656, TRIUR3_29681, TRIUR3_29733, TRIUR3_29749, TRIUR3_29783, TRIUR3_29898, TRIUR3_29952, TRIUR3_30019,
TRIUR3_30024, TRIUR3_30027, TRIUR3_30048, TRIUR3_30076, TRIUR3_30152, TRIUR3_30179, TRIUR3_30231, TRIUR3_30244, TRIUR3_30369, TRIUR3_30380, TRIUR3_30392, TRIUR3_30396, TRIUR3_30397, TRIUR3_30448, TRIUR3_30498, TRIUR3_30525, TRIUR3_30532, TRIUR3_30542, TRIUR3_30553, TRIUR3_30569, TRIUR3_30580, TRIUR3_30607, TRIUR3_30676, TRIUR3_30693, TRIUR3_30708,
TRIUR3_30719, TRIUR3_30747, TRIUR3_30748, TRIUR3_30798, TRIUR3_30813, TRIUR3_30854, TRIUR3_30887, TRIUR3_30891, TRIUR3_30900, TRIUR3_30905, TRIUR3_30953, TRIUR3_30957, TRIUR3_30958, TRIUR3_31089, TRIUR3_31105, TRIUR3_31115, TRIUR3_31121, TRIUR3_31135, TRIUR3_31151, TRIUR3_31207, TRIUR3_31213, TRIUR3_31221, TRIUR3_31224, TRIUR3_31268, TRIUR3_31318,
TRIUR3_31336, TRIUR3_31349, TRIUR3_31355, TRIUR3_31370, TRIUR3_31384, TRIUR3_31426, TRIUR3_31448, TRIUR3_31458, TRIUR3_31462, TRIUR3_31485, TRIUR3_31507, TRIUR3_31519, TRIUR3_31528, TRIUR3_31545, TRIUR3_31594, TRIUR3_31617, TRIUR3_31621, TRIUR3_31625, TRIUR3_31629, TRIUR3_31657, TRIUR3_31661, TRIUR3_31703, TRIUR3_31719, TRIUR3_31726, TRIUR3_31740,
TRIUR3_31831, TRIUR3_31888, TRIUR3_31954, TRIUR3_31967, TRIUR3_31975, TRIUR3_32006, TRIUR3_32052, TRIUR3_32066, TRIUR3_32072, TRIUR3_32126, TRIUR3_32139, TRIUR3_32186, TRIUR3_32190, TRIUR3_32219, TRIUR3_32224, TRIUR3_32254, TRIUR3_32265, TRIUR3_32278, TRIUR3_32288, TRIUR3_32351, TRIUR3_32355, TRIUR3_32360, TRIUR3_32370, TRIUR3_32394, TRIUR3_32411,
TRIUR3_32461, TRIUR3_32521, TRIUR3_32529, TRIUR3_32546, TRIUR3_32576, TRIUR3_32634, TRIUR3_32648, TRIUR3_32661, TRIUR3_32665, TRIUR3_32678, TRIUR3_32693, TRIUR3_32735, TRIUR3_32747, TRIUR3_32756, TRIUR3_32758, TRIUR3_32770, TRIUR3_32771, TRIUR3_32784, TRIUR3_32812, TRIUR3_32844, TRIUR3_32853, TRIUR3_32876, TRIUR3_32897, TRIUR3_32935, TRIUR3_32945,
TRIUR3_32952, TRIUR3_32960, TRIUR3_32965, TRIUR3_32986, TRIUR3_32990, TRIUR3_33014, TRIUR3_33053, TRIUR3_33155, TRIUR3_33161, TRIUR3_33199, TRIUR3_33233, TRIUR3_33237, TRIUR3_33256, TRIUR3_33314, TRIUR3_33364, TRIUR3_33406, TRIUR3_33414, TRIUR3_33416, TRIUR3_33456, TRIUR3_33501, TRIUR3_33502, TRIUR3_33503, TRIUR3_33548, TRIUR3_33552, TRIUR3_33554,
TRIUR3_33615, TRIUR3_33617, TRIUR3_33634, TRIUR3_33648, TRIUR3_33680, TRIUR3_33735, TRIUR3_33812, TRIUR3_33820, TRIUR3_33821, TRIUR3_33854, TRIUR3_33872, TRIUR3_33883, TRIUR3_33935, TRIUR3_33998, TRIUR3_34019, TRIUR3_34056, TRIUR3_34067, TRIUR3_34079, TRIUR3_34087, TRIUR3_34096, TRIUR3_34106, TRIUR3_34147, TRIUR3_34164, TRIUR3_34196, TRIUR3_34236,
TRIUR3_34266, TRIUR3_34296, TRIUR3_34298, TRIUR3_34352, TRIUR3_34360, TRIUR3_34370, TRIUR3_34375, TRIUR3_34396, TRIUR3_34398, TRIUR3_34421, TRIUR3_34437, TRIUR3_34466, TRIUR3_34488, TRIUR3_34492, TRIUR3_34514, TRIUR3_34527, TRIUR3_34573, TRIUR3_34577, TRIUR3_34583, TRIUR3_34670, TRIUR3_34725, TRIUR3_34729, TRIUR3_34755, TRIUR3_34765, TRIUR3_34766,
TRIUR3_34768, TRIUR3_34793, TRIUR3_34830, TRIUR3_34865, TRIUR3_34866, TRIUR3_34880, TRIUR3_34927, TRIUR3_34953, TRIUR3_34963, TRIUR3_35061, TRIUR3_35183, TRIUR3_35186, TRIUR3_35251, TRIUR3_35289, TRIUR3_35290, TRIUR3_35295, TRIUR3_35309, TRIUR3_35340, TRIUR3_35341, TRIUR3_35363, TRIUR3_35372, TRIUR3_35385, TRIUR3_35407, TRIUR3_35418, TRIUR3_35432,
TRIUR3_35454, TRIUR3_35467
